TRNA-queuosine biosynthesis in Paenibacillus aquistagni

Class: tRNA modification. Proteins placed by automatic annotation (unreviewed entries).

Member: preQ1 synthase (EC 1.7.1.13). Genes: queF (SAMN06295960_4832, A0A1X7LYK8)
  7-aminomethyl-7-carbaguanine + 2 NADP(+) = 7-cyano-7-carbaguanine + 2 NADPH + 3 H(+) [RHEA:13409]
Member: tRNA-guanosine(34) preQ1 transglycosylase (EC 2.4.2.29). Genes: tgt (SAMN06295960_0065, A0A1X7I3H9)
  7-aminomethyl-7-carbaguanine + guanosine(34) in tRNA = 7-aminomethyl-7-carbaguanosine(34) in tRNA + guanine [RHEA:24104]
Member: S-adenosylmethionine:tRNA ribosyltransferase-isomerase (EC 2.4.99.17). Genes: queA (SAMN06295960_0064, A0A1X7I1X9)
  7-aminomethyl-7-carbaguanosine(34) in tRNA + S-adenosyl-L-methionine = epoxyqueuosine(34) in tRNA + adenine + L-methionine + 2 H(+) [RHEA:32155]
